Organism: Algoriphagus zhangzhouensis. Proteins placed by automatic annotation (unreviewed entries).

Member: 6-carboxytetrahydropterin synthase (EC 4.1.2.50). Genes: SAMN04488108_0875 (A0A1M7Z6J0), SAMN04488108_2543 (A0A1M7ZDZ1)
  7,8-dihydroneopterin 3'-triphosphate + H2O = 6-carboxy-5,6,7,8-tetrahydropterin + triphosphate + acetaldehyde + 2 H(+) [RHEA:27966]
Member: 7-carboxy-7-deazaguanine synthase (EC 4.3.99.3). Genes: queE (SAMN04488108_2550, A0A1M7ZEN3)
  6-carboxy-5,6,7,8-tetrahydropterin + H(+) = 7-carboxy-7-carbaguanine + NH4(+) [RHEA:27974]

Pathway: 7-cyano-7-deazaguanine biosynthesis (purine metabolism) in Algoriphagus zhangzhouensis.
